SNARE interactions in vesicular transport - Budorcas taxicolor (takin)
KEGG pathway btax04130
Organism: Budorcas taxicolor (takin) (Eukaryotes > Animals > Mammals > Artiodactyla)
Projected from a reference pathway through KEGG orthologs, so not all of it need apply to this organism.
Class: Genetic Information Processing > Folding, sorting and degradation

[Interactions and regulation (reference wiring, genes placed by orthology)]
- VAMP1/VAMP2/VAMP3 activates the complex of SNAP23 + STX1A group (STX1A, STX3, STX2, STX1B, STX4).
- VAMP4 activates the complex of SNAP23 + STX1A group.
- VAMP4 activates the complex of STX16 + STX6 + VTI1B/VTI1A.
- YKT6 activates the complex of VTI1B/VTI1A + STX8 + STX7.
- BET1/BET1L activates the complex of SEC22B + 128064472 [GOSR2] + STX5.
- SEC22B activates the complex of BNIP1 + USE1 + STX18.

[Genes]
- SEC22B (128044598): vesicle-trafficking protein SEC22b isoform X1 [K08517]
- YKT6 (128046373): synaptobrevin homolog YKT6 [K08516]
- BET1 (128046786): BET1 homolog [K08504]
- VAMP1 (128047411): vesicle-associated membrane protein 1 isoform X1 [K08510]
- STX18 (128049592): syntaxin-18 [K08492]
- STX19 (128050918): syntaxin-19 [K08487]
- USE1 (128051248): vesicle transport protein USE1 [K08507]
- STX17 (128052521): syntaxin-17 [K08491]
- STX7 (128053241): syntaxin-7 [K08488]
- STX11 (128053414): syntaxin-11 [K08487]
- SNAP23 (128053923): synaptosomal-associated protein 23 isoform X1 [K08508]
- VTI1B (128053944): vesicle transport through interaction with t-SNAREs homolog 1B [K08493]
- VAMP8 (128056422): vesicle-associated membrane protein 8 [K08512]
- STX16 (128058024): syntaxin-16 isoform X1 [K08489]
- STX3 (128060018): syntaxin-3 [K08486]
- VAMP3 (128061380): vesicle-associated membrane protein 3 [K13505]
- STX6 (128061600): syntaxin-6 [K08498]
- VAMP4 (128061658): vesicle-associated membrane protein 4 [K08513]
- STX1A (128062050): syntaxin-1A [K04560]
- STX2 (128062299): syntaxin-2 [K08486]
- SNAP29 (128062502): synaptosomal-associated protein 29 [K08509]
- 128064472: Golgi SNAP receptor complex member 2-like [K08496]
- VAMP2 (128064555): vesicle-associated membrane protein 2 [K13504]
- STX8 (128065151): syntaxin-8 [K08501]
- GOSR1 (128065188): Golgi SNAP receptor complex member 1 [K08495]
- BNIP1 (128066051): vesicle transport protein SEC20 [K08497]
- VTI1A (128067725): vesicle transport through interaction with t-SNAREs homolog 1A isoform X1 [K08493]
- STX4 (128068179): syntaxin-4 [K13502]
- BET1L (128068633): BET1-like protein isoform X1 [K08504]
- STX5 (128068697): syntaxin-5 [K08490]
- VAMP7 (128069944): vesicle-associated membrane protein 7 isoform X1 [K08515]
- STX1B (128070555): syntaxin-1B [K08486]
